Organism: Lotus japonicus
Source: MapMan bin assignment (PLAZA 5.0)

Genes assigned to this bin (1):
- Lj2g0020264

MapMan bin: Protein homeostasis > autophagy > nucleation complexes > regulatory kinase component VPS15
Identifier: 19.3.2.4
Parent bin: Protein homeostasis > autophagy > nucleation complexes
